Fructose and mannose metabolism - Baumannia cicadellinicola Hc (Homalodisca coagulata)
KEGG pathway bci00051
Organism: Baumannia cicadellinicola Hc (Homalodisca coagulata) (Prokaryotes > Bacteria > other Gammaproteobacteria > Palibaumannia)
Genes are placed on KEGG's reference pathway by orthology. The organism may not use every step.
Class: Metabolism > Carbohydrate metabolism

Reactions:
* D-Fructose 6-phosphate => D-Fructose 1,6-bisphosphate. ATP + D-Fructose 6-phosphate <=> ADP + D-Fructose 1,6-bisphosphate (R00756, EC 2.7.1.11). Catalysed by 6-phosphofructokinase 1: pfkA (BCI_0171).
* D-Fructose 1,6-bisphosphate <=> D-Glyceraldehyde 3-phosphate. D-Fructose 1,6-bisphosphate <=> Glycerone phosphate + D-Glyceraldehyde 3-phosphate (R01068, EC 4.1.2.13). Catalysed by fructose-bisphosphate aldolase, class II: fbaA (BCI_0646).
* D-Glyceraldehyde 3-phosphate <=> Glycerone phosphate (R01015, EC 5.3.1.1). Catalysed by triosephosphate isomerase (TIM): tpiA (BCI_0169).
* D-Fructose 1-phosphate <=> Glycerone phosphate + D-Glyceraldehyde (R02568, EC 4.1.2.13). Catalysed by fructose-bisphosphate aldolase, class II: fbaA.
* D-Mannose => D-Mannose 6-phosphate. Protein N(pi)-phospho-L-histidine + D-Mannose <=> Protein histidine + D-Mannose 6-phosphate (R02630, EC 2.7.1.191). Catalysed by mannose PTS system EIIAB component: BCI_0451; mannose PTS system EIIC component: BCI_0450; mannose PTS system EIID component: BCI_0449.
